Protein lipoylation via endogenous pathway in Rothia aeria

Class: Protein modification. Proteins placed by automatic annotation (unreviewed entries).

Sub-pathway: protein N(6)-(lipoyl)lysine from octanoyl-[acyl-carrier-protein]
Step 2 of 2: lipoyl synthase (EC 2.8.1.8). Genes: lipA (RA11412_2242, A0A2Z5R240)
  [[Fe-S] cluster scaffold protein carrying a second [4Fe-4S](2+) cluster] + N(6)-octanoyl-L-lysyl-[protein] + 2 oxidized [2Fe-2S]-[ferredoxin] + 2 S-adenosyl-L-methionine + 4 H(+) = [[Fe-S] cluster scaffold protein] + N(6)-[(R)-dihydrolipoyl]-L-lysyl-[protein] + 4 Fe(3+) + 2 hydrogen sulfide + 2 5'-deoxyadenosine + 2 L-methionine + 2 reduced [2Fe-2S]-[ferredoxin] [RHEA:16585]

Not placed at a step:
Other members. Genes: RA11412_2240 (A0A2Z5R4H3)
